AGORA2 Thermoanaerobacter pseudethanolicus ATCC 33223: Valine, leucine, and isoleucine metabolism
Organism: Thermoanaerobacter pseudethanolicus ATCC 33223
23 reactions and 12 genes.

1. (R)-2,3-Dihydroxy-3-methylpentanoate:NADP+ oxidoreductase, EC 1.1.1.86
   (R)-2,3-Dihydroxy-3-methylpentanoate + Nicotinamide adenine dinucleotide phosphate ⇌ (R)-3-Hydroxy-3-methyl-2-oxopentanoate + proton + Nicotinamide adenine dinucleotide phosphate - reduced  (cytosol)
   Genes: TETH39_RS00065

2. (S)-2-Aceto-2-hydroxybutanoate isomerase, EC 1.1.1.86, 5.4.99.3
   (S)-2-Aceto-2-hydroxybutanoate ⇌ (R)-3-Hydroxy-3-methyl-2-oxopentanoate  (cytosol)
   Genes: TETH39_RS00065

3. dihydroxy-acid dehydratase (2,3-dihydroxy-3-methylbutanoate), EC 4.2.1.9
   (R)-2,3-Dihydroxy-3-methylbutanoate → 3-methyl-2-oxobutanoate + Water  (cytosol)
   Genes: TETH39_RS00090

4. 3-methyl-2-oxobutanoate synthase, EC 2.3.3.13, 4.1.3.12
   3-Carboxy-3-hydroxy-4-methylpentanoate + Coenzyme A + proton ⇌ 3-methyl-2-oxobutanoate + Acetyl-CoA + Water  (cytosol)
   Genes: TETH39_RS00070

5. Valine dehydrogenase (NAD+), EC 1.4.1.23
   Water + Nicotinamide adenine dinucleotide + L-valine ⇌ 3-methyl-2-oxobutanoate + proton + Nicotinamide adenine dinucleotide - reduced + Ammonium  (cytosol)
   Genes: TETH39_RS02390

6. Valine Transaminase, EC 2.6.1.42, 2.6.1.6
   2-Oxoglutarate + L-valine ⇌ 3-methyl-2-oxobutanoate + L-glutamate  (cytosol)
   Genes: TETH39_RS07185

7. Isoleucine Transaminase, EC 2.6.1.42
   2-Oxoglutarate + L-isoleucine ⇌ 3-methyl-2-oxopentanoate + L-glutamate  (cytosol)
   Genes: TETH39_RS07185

8. 2-oxoisovalerate dehydrogenase (acylating; 3-methyl-2-oxopentanoate), EC 1.2.1.25
   3-methyl-2-oxopentanoate + Coenzyme A + Nicotinamide adenine dinucleotide → 2-methylbutanoyl-CoA(4-) + Carbon dioxide + Nicotinamide adenine dinucleotide - reduced  (cytosol)

9. Leucine Transaminase, EC 2.6.1.42, 2.6.1.6, 2.6.1.67
   2-Oxoglutarate + L-leucine ⇌ 4-methyl-2-oxopentanoate + L-glutamate  (cytosol)
   Genes: TETH39_RS07185

10. 2-oxoisovalerate dehydrogenase (acylating; 4-methyl-2-oxopentaoate), EC 1.2.1.25
   4-methyl-2-oxopentanoate + Coenzyme A + Nicotinamide adenine dinucleotide ⇌ Carbon dioxide + Isovaleryl-CoA + Nicotinamide adenine dinucleotide - reduced  (cytosol)

11. Dihydroxy-acid dehydratase (2,3-dihydroxy-3-methylpentanoate), EC 4.2.1.9
   (R)-2,3-Dihydroxy-3-methylpentanoate → 3-methyl-2-oxopentanoate + Water  (cytosol)
   Genes: TETH39_RS00090

12. 3-isopropylmalate dehydrogenase (EC 1.1.1.85)
   3-Carboxy-2-hydroxy-4-methylpentanoate + Nicotinamide adenine dinucleotide ⇌ 3-Carboxy-4-methyl-2-oxopentanoate + proton + Nicotinamide adenine dinucleotide - reduced  (cytosol)
   Genes: TETH39_RS00085

13. 3-isopropylmalate dehydratase, EC 4.2.1.33
   3-Carboxy-2-hydroxy-4-methylpentanoate ⇌ 2-Isopropylmaleate + Water  (cytosol)
   Genes: TETH39_RS00080 or TETH39_RS00075 or (TETH39_RS00075 and TETH39_RS00080)

14. 2-isopropylmalate hydratase, EC 4.2.1.33
   2-Isopropylmaleate + Water ⇌ 3-Carboxy-3-hydroxy-4-methylpentanoate  (cytosol)
   Genes: TETH39_RS00080 or TETH39_RS00075 or (TETH39_RS00080 and TETH39_RS00075)

15. ketol-acid reductoisomerase (2,3-dihydroxy-3-methylbutanoate), EC 1.1.1.86
   (R)-2,3-Dihydroxy-3-methylbutanoate + Nicotinamide adenine dinucleotide phosphate ⇌ (S)-2-Acetolactate + proton + Nicotinamide adenine dinucleotide phosphate - reduced  (cytosol)
   Genes: TETH39_RS00065

16. 2-Acetolactate pyruvate-lyase (carboxylating), EC 2.2.1.6
   (S)-2-Acetolactate + Thiamine diphosphate ⇌ Hydroxy ethyl Thiamin diphosphate + Pyruvate  (cytosol)
   Genes: TETH39_RS00095 and TETH39_RS00060

17. (S)-2-Aceto-2-hydroxybutanoate pyruvate-lyase (carboxylating), EC 2.2.1.6
   2-Oxobutanoate + Hydroxy ethyl Thiamin diphosphate ⇌ (S)-2-Aceto-2-hydroxybutanoate + Thiamine diphosphate  (cytosol)
   Genes: TETH39_RS00095 and TETH39_RS00060

18. pyruvatethiamin diphosphate acetaldehydetransferase, EC 2.2.1.6
   proton + Pyruvate + Thiamine diphosphate → Carbon dioxide + Hydroxy ethyl Thiamin diphosphate  (cytosol)
   Genes: TETH39_RS00060 and TETH39_RS00095

19. (S)-2-Acetolactate isomerase, EC 5.4.99.3, 1.1.1.86
   (S)-2-Acetolactate ⇌ 2-Oxo-3-hydroxyisovalerate  (cytosol)
   Genes: TETH39_RS00065

20. ketol-acid reductoisomerase (2,3-dihydroxy-3-methylbutanoate), EC 1.1.1.86
   (R)-2,3-Dihydroxy-3-methylbutanoate + Nicotinamide adenine dinucleotide phosphate ⇌ 2-Oxo-3-hydroxyisovalerate + proton + Nicotinamide adenine dinucleotide phosphate - reduced  (cytosol)
   Genes: TETH39_RS00065

21. L-leucine:NAD+ oxidoreductase(deaminating) irreversible
   Water + L-leucine + Nicotinamide adenine dinucleotide → 4-methyl-2-oxopentanoate + proton + Nicotinamide adenine dinucleotide - reduced + Ammonium  (cytosol)
   Genes: TETH39_RS02390

22. ile-L[c]:nad[c]+ oxidoreductase(deaminating) irreversible
   Water + L-isoleucine + Nicotinamide adenine dinucleotide → 3-methyl-2-oxopentanoate + proton + Nicotinamide adenine dinucleotide - reduced + Ammonium  (cytosol)
   Genes: TETH39_RS02390

23. Methylmalonyl Coenzyme A Decarboxylase, EC 4.1.1.9
   proton + (S)-methylmalonyl-CoA(5-) → Carbon dioxide + Propanoyl-CoA  (cytosol)
   Genes: TETH39_RS04660 or TETH39_RS01555

Genes: TETH39_RS00065, TETH39_RS00070, TETH39_RS00095, TETH39_RS00060, TETH39_RS00090, TETH39_RS07185, TETH39_RS00085, TETH39_RS00080, TETH39_RS00075, TETH39_RS02390, TETH39_RS04660, TETH39_RS01555